Pathway: Methane metabolism - Sciurus vulgaris (Eurasian red squirrel)
KEGG pathway svul00680
Organism: Sciurus vulgaris (Eurasian red squirrel)
Derived from the reference map by orthology, which does not show that the pathway is active here.
Only part of this genome's gene assignments is listed here.
Class: Metabolism > Energy metabolism

Methane is metabolized principally by methanotrophs and methanogens in the global carbon cycle. Methanotrophs consume methane as the only source of carbon, while methanogens produce methane as a metabolic byproduct. Methylotrophs, which are microorganisms that can obtain energy for growth by oxidizing one-carbon compounds, such as methanol and methane, are situated between methanotrophs and methanogens. Methanogens can obtain energy for growth by converting a limited number of substrates to methane under anaerobic conditions. Three types of methanogenic pathways are known: CO2 to methane, methanol to methane, and acetate to methane. Methanogens use 2-mercaptoethanesulfonate (CoM; coenzyme M) as the terminal methyl carrier in methanogenesis and have four enzymes for CoM biosynthesis. Coenzyme B-Coenzyme M heterodisulfide reductase (Hdr), requiring for the final reaction steps of methanogenic pathway, is divided into two types: cytoplasmic HdrABC in most methanogens and membrane-bound HdrED in Methanosarcina species. In methanotrophs and methyltrophs methane is oxidized to form formaldehyde, which is at the diverging point for further oxidation to CO2 for energy source and assimilation for biosynthesis. There are three pathways that convert formaldehyde to C2 or C3 compounds: serine pathway, ribulose monophosphate pathway, and xylulose monophosphate pathway. The first two pathways are found in prokaryotes and the third is found in yeast. As a special case of methylotrophs, various amines can be used as carbon sources in trimethylamine metabolism.

## Serine biosynthesis, glycerate-3P => serine (module M00020, partly present)
1) 3-Phospho-D-glycerate => 3-Phosphonooxypyruvate. 3-Phospho-D-glycerate + NAD+ <=> 3-Phosphonooxypyruvate + NADH + H+ (R01513, EC 1.1.1.95). Catalysed by D-3-phosphoglycerate dehydrogenase / 2-oxoglutarate reductase: PHGDH (306637848).
2) 3-Phosphonooxypyruvate => O-Phospho-L-serine. Reaction R04173.
3) O-Phospho-L-serine => L-Serine. O-Phospho-L-serine + H2O <=> L-Serine + Orthophosphate (R00582, EC 3.1.3.3). Catalysed by phosphoserine phosphatase: PSPH (306649343).

## Further reactions
  L-Serine => Hydroxypyruvate. L-Serine + Glyoxylate <=> Hydroxypyruvate + Glycine (R00588, EC 2.6.1.45). Catalysed by alanine-glyoxylate transaminase / serine-glyoxylate transaminase / serine-pyruvate transaminase: AGXT (306658425).
  D-Glycerate => 2-Phospho-D-glycerate. D-Glycerate + ATP <=> 2-Phospho-D-glycerate + ADP (R08572, EC 2.7.1.165). Catalysed by glycerate 2-kinase: GLYCTK (306638147).
  Acetate <=> Acetyl-CoA. ATP + Acetate + CoA <=> AMP + Diphosphate + Acetyl-CoA (R00235, EC 6.2.1.1). Catalysed by acetyl-CoA synthetase: ACSS1 (306650995), ACSS2 (306654511).
  Glycerone => Glycerone phosphate. ATP + Glycerone <=> ADP + Glycerone phosphate (R01011, EC 2.7.1.29). Catalysed by triose/dihydroxyacetone kinase / FAD-AMP lyase (cyclizing): TKFC (306640067).
  Glycerone phosphate <=> D-Fructose 1,6-bisphosphate. D-Fructose 1,6-bisphosphate <=> Glycerone phosphate + D-Glyceraldehyde 3-phosphate (R01068, EC 4.1.2.13). Catalysed by fructose-bisphosphate aldolase, class I: ALDOB (306645001), ALDOA (306649952), ALDOC (306658244).
  D-Fructose 6-phosphate => D-Fructose 1,6-bisphosphate. ATP + D-Fructose 6-phosphate <=> ADP + D-Fructose 1,6-bisphosphate (R00756, EC 2.7.1.11). Catalysed by 6-phosphofructokinase 1: ACX6B4_000316 (306637884), PFKP (306641801), PFKM (306661630).
  2-Phospho-D-glycerate <=> 3-Phospho-D-glycerate (R01518, EC 5.4.2.11). Catalysed by 2,3-bisphosphoglycerate-dependent phosphoglycerate mutase: PGAM1 (306659958), PGAM2 (306667893).
